Two-component system - Saccharothrix sp. 6-C
KEGG pathway sacx02020
Organism: Saccharothrix sp. 6-C (Prokaryotes > Bacteria > Actinomycetota > Saccharothrix)
Derived from the reference map by orthology, which does not show that the pathway is active here.
Only part of this genome's gene assignments is listed here.
Class: Environmental Information Processing > Signal transduction

Two-component signal transduction systems enable bacteria to sense, respond, and adapt to changes in their environment or in their intracellular state. Each two-component system consists of a sensor protein-histidine kinase (HK) and a response regulator (RR). In the prototypical two-component pathway, the sensor HK phosphorylates its own conserved His residue in response to a signal(s) in the environment. Subsequently, the phosphoryl group of HK is transferred onto a specific Asp residue on the RR. The activated RR can then effect changes in cellular physiology, often by regulating gene expression. Two-component pathways thus often enable cells to sense and respond to stimuli by inducing changes in transcription.

Interactions and regulation (reference wiring, genes placed by orthology)
Key: -> activation, -| inhibition, => induced expression, =| repressed expression, --- binding, -+- dissociation, ..> indirect effect, -/- lost interaction, ... state change.
Orthophosphate is linked to IOD16_34550 [senX3] (relation type not given)
CO is linked to IOD16_37225 [devS] (relation type not given)
Nitric oxide is linked to IOD16_37225 [devS] (relation type not given)

Genes
narH (IOD16_09595): nitrate reductase / nitrite oxidoreductase, beta subunit [K00371; EC 1.7.5.1, 1.7.99.-]
narH (IOD16_14055): nitrate reductase / nitrite oxidoreductase, beta subunit [K00371; EC 1.7.5.1, 1.7.99.-]
narI (IOD16_09605): nitrate reductase gamma subunit [K00374; EC 1.7.5.1, 1.7.99.-]
narI (IOD16_14045): nitrate reductase gamma subunit [K00374; EC 1.7.5.1, 1.7.99.-]
cydB (IOD16_37215): cytochrome bd ubiquinol oxidase subunit II [K00426; EC 7.1.1.7]
IOD16_27965: acetyl-CoA C-acetyltransferase [K00626; EC 2.3.1.9]
IOD16_12515: cellulase family glycosylhydrolase [K01179; EC 3.2.1.4]
IOD16_13565: glycoside hydrolase family 9 protein [K01179; EC 3.2.1.4]
IOD16_15240: cellulase family glycosylhydrolase [K01179; EC 3.2.1.4]
IOD16_24580: glycoside hydrolase family 6 protein [K01179; EC 3.2.1.4]
wecB (IOD16_02870): UDP-N-acetylglucosamine 2-epimerase (non-hydrolysing) [K01791; EC 5.1.3.14]
wecB (IOD16_10585): UDP-N-acetylglucosamine 2-epimerase (non-hydrolysing) [K01791; EC 5.1.3.14]
IOD16_02045: glutamine synthetase [K01915; EC 6.3.1.2]
pstS (IOD16_34970): phosphate transport system substrate-binding protein [K02040]
dnaA (IOD16_36610): chromosomal replication initiator protein [K02313]
IOD16_37225: GAF domain-containing protein [K07682; EC 2.7.13.3]
IOD16_34550: sensor histidine kinase [K07768; EC 2.7.13.3]
IOD16_23285: ABC transporter permease [K09813]
IOD16_21965: HAMP domain-containing histidine kinase [K18351; EC 2.7.13.3]
IOD16_07330: glycoside hydrolase family 6 protein [K19668; EC 3.2.1.91]
